Terpenoid backbone biosynthesis - Vespa velutina (Asian hornet)
KEGG pathway vve00900
Organism: Vespa velutina (Asian hornet) (Eukaryotes > Animals > Insects > Hymenoptera)
Derived from the reference map by orthology, which does not show that the pathway is active here.
Class: Metabolism > Metabolism of terpenoids and polyketides

Terpenoids, also known as isoprenoids, are a large class of natural products consisting of isoprene (C5) units. There are two biosynthetic pathways, the mevalonate pathway and the non-mevalonate pathway or the MEP/DOXP pathway, for the terpenoid building blocks: isopentenyl diphosphate (IPP) and dimethylallyl diphosphate (DMAPP). The action of prenyltransferases then generates higher-order building blocks: geranyl diphosphate (GPP), farsenyl diphosphate (FPP), and geranylgeranyl diphosphate (GGPP), which are the precursors of monoterpenoids (C10), sesquiterpenoids (C15), and diterpenoids (C20), respectively. Condensation of these building blocks gives rise to the precursors of sterols (C30) and carotenoids (C40). The MEP/DOXP pathway is absent in higher animals and fungi, but in green plants the MEP/DOXP and mevalonate pathways co-exist in separate cellular compartments. The MEP/DOXP pathway, operating in the plastids, is responsible for the formation of essential oil monoterpenes and linalyl acetate, some sesquiterpenes, diterpenes, and carotenoids and phytol. The mevalonate pathway, operating in the cytosol, gives rise to triterpenes, sterols, and most sesquiterpenes.

C5 isoprenoid biosynthesis, mevalonate pathway (module M00095, complete in this genome)
1. Acetyl-CoA <=> Acetoacetyl-CoA. 2 Acetyl-CoA <=> CoA + Acetoacetyl-CoA (R00238, EC 2.3.1.9). Catalysed by acetyl-CoA C-acetyltransferase: Acat1 (124955220), Acat2 (124957761).
2. Acetoacetyl-CoA + Acetyl-CoA => (S)-3-Hydroxy-3-methylglutaryl-CoA. (S)-3-Hydroxy-3-methylglutaryl-CoA + CoA <=> Acetyl-CoA + H2O + Acetoacetyl-CoA (R01978, EC 2.3.3.10). Catalysed by hydroxymethylglutaryl-CoA synthase: Hmgs (124948071).
3. (S)-3-Hydroxy-3-methylglutaryl-CoA => (R)-Mevalonate. (R)-Mevalonate + CoA + 2 NADP+ <=> (S)-3-Hydroxy-3-methylglutaryl-CoA + 2 NADPH + 2 H+ (R02082, EC 1.1.1.34). Catalysed by hydroxymethylglutaryl-CoA reductase (NADPH): Hmgcr (124946587).
4. (R)-Mevalonate => (R)-5-Phosphomevalonate. ATP + (R)-Mevalonate <=> ADP + (R)-5-Phosphomevalonate (R02245, EC 2.7.1.36). Catalysed by mevalonate kinase: gny (124946624).
5. (R)-5-Phosphomevalonate => (R)-5-Diphosphomevalonate. ATP + (R)-5-Phosphomevalonate <=> ADP + (R)-5-Diphosphomevalonate (R03245, EC 2.7.4.2). Catalysed by phosphomevalonate kinase: Pmvk (124946933).
6. (R)-5-Diphosphomevalonate => Isopentenyl diphosphate. ATP + (R)-5-Diphosphomevalonate <=> ADP + Orthophosphate + Isopentenyl diphosphate + CO2 (R01121, EC 4.1.1.33). Catalysed by diphosphomevalonate decarboxylase: Mvd (124947484).
7. Isopentenyl diphosphate <=> Dimethylallyl diphosphate (R01123, EC 5.3.3.2). Catalysed by isopentenyl-diphosphate Delta-isomerase: Idi (124951344).

C10-C20 isoprenoid biosynthesis, non-plant eukaryotes (module M00367, complete in this genome)
1. Dimethylallyl diphosphate + Isopentenyl diphosphate => Geranyl diphosphate. Dimethylallyl diphosphate + Isopentenyl diphosphate <=> Diphosphate + Geranyl diphosphate (R01658, EC 2.5.1.1). Catalysed by farnesyl diphosphate synthase: Fpps (124946822); geranylgeranyl diphosphate synthase, type III: qm (124946873).
2. Geranyl diphosphate + Isopentenyl diphosphate => trans,trans-Farnesyl diphosphate. Geranyl diphosphate + Isopentenyl diphosphate <=> Diphosphate + trans,trans-Farnesyl diphosphate (R02003, EC 2.5.1.10). Catalysed by farnesyl diphosphate synthase: Fpps; geranylgeranyl diphosphate synthase, type III: qm.
3. trans,trans-Farnesyl diphosphate + Isopentenyl diphosphate => Geranylgeranyl diphosphate. trans,trans-Farnesyl diphosphate + Isopentenyl diphosphate <=> Diphosphate + Geranylgeranyl diphosphate (R02061, EC 2.5.1.29). Catalysed by geranylgeranyl diphosphate synthase, type III: qm.

Further reactions
trans,trans-Farnesyl diphosphate => ditrans,polycis-Polyprenyl diphosphate. trans,trans-Farnesyl diphosphate + n Isopentenyl diphosphate <=> ditrans,polycis-Polyprenyl diphosphate + n Diphosphate (R05556, EC 2.5.1.87). Catalysed by ditrans,polycis-polyprenyl diphosphate synthase: Dhdds (124952969); dehydrodolichyl diphosphate syntase complex subunit NUS1: Tango14 (124949906).
(2E,6E)-Farnesol <=> 2-trans,6-trans-Farnesal. (2E,6E)-Farnesol + NADP+ <=> 2-trans,6-trans-Farnesal + NADPH + H+ (R03264, EC 1.1.1.216). Catalysed by NADP+-dependent farnesol dehydrogenase: 124951117, 124951118, 124951119, 124947950, 124947951, 124957908.
trans,trans-Farnesyl diphosphate => all-trans-Decaprenyl diphosphate. trans,trans-Farnesyl diphosphate + 7 Isopentenyl diphosphate <=> all-trans-Decaprenyl diphosphate + 7 Diphosphate (R09249, EC 2.5.1.91). Catalysed by decaprenyl-diphosphate synthase subunit 1: qless (124952621); decaprenyl-diphosphate synthase subunit 2: Pdss2 (124948371).
trans,trans-Farnesyl diphosphate => S-Farnesyl protein. trans,trans-Farnesyl diphosphate + Protein-cysteine <=> S-Farnesyl protein + Diphosphate (R09844, EC 2.5.1.58). Catalysed by protein farnesyltransferase subunit beta: Fntb (124947017); protein farnesyltransferase/geranylgeranyltransferase type-1 subunit alpha: Fnta (124949645).
S-Farnesyl protein => Protein C-terminal S-farnesyl-L-cysteine. S-Farnesyl protein + H2O <=> Protein C-terminal S-farnesyl-L-cysteine + Peptide (R09845, EC 3.4.24.84). Catalysed by STE24 endopeptidase: 124953786; intramembrane prenyl-peptidase: Sras (124956802).
Protein C-terminal S-farnesyl-L-cysteine => Protein C-terminal S-farnesyl-L-cysteine methyl ester. S-Adenosyl-L-methionine + Protein C-terminal S-farnesyl-L-cysteine <=> S-Adenosyl-L-homocysteine + Protein C-terminal S-farnesyl-L-cysteine methyl ester (R04496, EC 2.1.1.100). Catalysed by protein-S-isoprenylcysteine O-methyltransferase: ste14 (124948195).
Farnesylcysteine => 2-trans,6-trans-Farnesal. Farnesylcysteine + Oxygen + H2O <=> 2-trans,6-trans-Farnesal + L-Cysteine + Hydrogen peroxide (R09562, EC 1.8.3.5, 1.8.3.6). Catalysed by prenylcysteine oxidase / farnesylcysteine lyase: 124948181.

Modules complete in this genome
C10-C20 isoprenoid biosynthesis, non-plant eukaryotes (M00367)
C5 isoprenoid biosynthesis, mevalonate pathway (M00095)
